Lipoprotein biosynthesis (diacylglyceryl transfer) in Pseudoclavibacter terrae

Class: Protein modification. Proteins placed by automatic annotation (unreviewed entries).

Member: phosphatidylglycerol--prolipoprotein diacylglyceryl transferase (EC 2.5.1.145). Genes: lgt (F8O03_08585, A0A7J5B335)
  L-cysteinyl-[prolipoprotein] + a 1,2-diacyl-sn-glycero-3-phospho-(1'-sn-glycerol) = an S-1,2-diacyl-sn-glyceryl-L-cysteinyl-[prolipoprotein] + sn-glycerol 1-phosphate + H(+) [RHEA:56712]
